# Glycerolipid metabolism - Cobetia sp. AM6
KEGG pathway cobe00561
Organism: Cobetia sp. AM6 (Prokaryotes > Bacteria > other Gammaproteobacteria > Cobetia)
Derived from the reference map by orthology, which does not show that the pathway is active here.
Class: Metabolism > Lipid metabolism

## Reactions
- sn-Glycerol 3-phosphate => 1-Acyl-sn-glycerol 3-phosphate. sn-Glycerol 3-phosphate + Acyl-CoA <=> 1-Acyl-sn-glycerol 3-phosphate + CoA (R00851, EC 2.3.1.15). Catalysed by glycerol-3-phosphate O-acyltransferase: plsB (CLAM6_29860).
- 1-Acyl-sn-glycerol 3-phosphate => Phosphatidate. Phosphatidate + CoA <=> 1-Acyl-sn-glycerol 3-phosphate + Acyl-CoA (R02241, EC 2.3.1.51). Catalysed by 1-acyl-sn-glycerol-3-phosphate acyltransferase: lptA (CLAM6_33210).
- Glycerol => sn-Glycerol 3-phosphate. ATP + Glycerol <=> ADP + sn-Glycerol 3-phosphate (R00847, EC 2.7.1.30). Catalysed by glycerol kinase: glpK1 (CLAM6_24300).
- Acyl phosphate + sn-Glycerol 3-phosphate => 1-Acyl-sn-glycerol 3-phosphate. Acyl phosphate + sn-Glycerol 3-phosphate <=> 1-Acyl-sn-glycerol 3-phosphate + Orthophosphate (R12241, EC 2.3.1.275). Catalysed by acyl phosphate:glycerol-3-phosphate acyltransferase: plsY (CLAM6_30490).
- 1,2-Diacyl-sn-glycerol => Phosphatidate. ATP + 1,2-Diacyl-sn-glycerol <=> ADP + Phosphatidate (R02240, EC 2.7.1.107). Catalysed by diacylglycerol kinase (ATP): dgkA (CLAM6_30650).
- Digalactosyl-diacylglycerol => 1,2-Diacyl-3-beta-D-galactosyl-sn-glycerol. Digalactosyl-diacylglycerol + H2O <=> 1,2-Diacyl-3-beta-D-galactosyl-sn-glycerol + D-Galactose (R04470, EC 3.2.1.22). Catalysed by alpha-galactosidase: CLAM6_17730.
- Glycerone => Glycerone phosphate. ATP + Glycerone <=> ADP + Glycerone phosphate (R01011, EC 2.7.1.29). Catalysed by glycerone kinase: CLAM6_25690.
- D-Glyceraldehyde <=> D-Glycerate. D-Glyceraldehyde + NAD+ + H2O <=> D-Glycerate + NADH + H+ (R01752, EC 1.2.1.3). Catalysed by aldehyde dehydrogenase (NAD+): CLAM6_20610.
- D-Glycerate => 2-Phospho-D-glycerate. D-Glycerate + ATP <=> 2-Phospho-D-glycerate + ADP (R08572, EC 2.7.1.165). Catalysed by glycerate 2-kinase: CLAM6_23770.
- Glycerol <=> D-Glyceraldehyde. Glycerol + NADP+ <=> D-Glyceraldehyde + NADPH + H+ (R01041, EC 1.1.1.2). Catalysed by alcohol dehydrogenase (NADP+): CLAM6_19680.
- Acyl-[acyl-carrier protein] => Acyl phosphate. Acyl-[acyl-carrier protein] + Orthophosphate <=> Acyl phosphate + Acyl-carrier protein (R12240, EC 2.3.1.274). Catalysed by phosphate acyltransferase: plsX (CLAM6_08900).
